PpGpp biosynthesis in Micromonospora inyonensis

Class: Purine metabolism. Proteins placed by automatic annotation (unreviewed entries).

Sub-pathway: ppGpp from GTP
Step 1 of 2: GTP diphosphokinase (EC 2.7.6.5). Genes: GA0074694_5518 (A0A1C6SKB0)
  GTP + ATP = guanosine 3'-diphosphate 5'-triphosphate + AMP [RHEA:22088]
